Organism: Streptomyces afghaniensis 772. Proteins placed by automatic annotation (unreviewed entries).

Sub-pathway: GMP from XMP (L-Gln route)
Step 1 of 1: GMP synthase (glutamine-hydrolyzing) (EC 6.3.5.2). Genes: guaA (STAFG_3021, S4MK62)
  XMP + L-glutamine + ATP + H2O = GMP + L-glutamate + AMP + diphosphate + 2 H(+) [RHEA:11680]

Pathway: GMP biosynthesis (purine metabolism) in Streptomyces afghaniensis 772.
